RNA processing > pre-mRNA splicing > U2-type-intron-specific major spliceosome > U4/U6 U5 small nuclear ribonucleoprotein particle (snRNP) > protein factor (USP39)
Oryza sativa Kitaake, MapMan bin assignment (PLAZA 5.0)

Identifier: 16.2.1.5.4
Parent bin: RNA processing > pre-mRNA splicing > U2-type-intron-specific major spliceosome > U4/U6 U5 small nuclear ribonucleoprotein particle (snRNP)

Genes assigned to this bin (1):
- OsKitaake09g095000
